UMP biosynthesis via salvage pathway in Nocardioides marmotae

Class: Pyrimidine metabolism. Proteins placed by automatic annotation (unreviewed entries).

Sub-pathway: UMP from uracil
Step 1 of 1: uracil phosphoribosyltransferase (EC 2.4.2.9). Genes: upp (GGQ22_13745, A0A6I3JDH0)
  UMP + diphosphate = 5-phospho-alpha-D-ribose 1-diphosphate + uracil [RHEA:13017]
